# Bacterial secretion system - Streptococcus hillyeri
KEGG pathway shil03070
Organism: Streptococcus hillyeri (Prokaryotes > Bacteria > Bacilli > Streptococcus)
Derived from the reference map by orthology, which does not show that the pathway is active here.
Only part of this genome's gene assignments is listed here.
Class: Environmental Information Processing > Membrane transport

[Genes]
- secG (AB6M99_04120): preprotein translocase subunit SecG [K03075]
- secY (AB6M99_00510): preprotein translocase subunit SecY [K03076]
